Coenzyme F0 biosynthesis in Halopiger aswanensis

Class: Cofactor biosynthesis. Proteins placed by automatic annotation (unreviewed entries).

Member: 7,8-didemethyl-8-hydroxy-5-deazariboflavin synthase (EC 4.3.1.32). Genes: cofG (ATJ93_4442, A0A419VY37)
  5-amino-5-(4-hydroxybenzyl)-6-(D-ribitylimino)-5,6-dihydrouracil + S-adenosyl-L-methionine = 7,8-didemethyl-8-hydroxy-5-deazariboflavin + 5'-deoxyadenosine + L-methionine + NH4(+) + H(+) [RHEA:55204]
